Phospholipid biosynthesis in Fischerella NIES-3754

Genome GCF_001548455.1 (Cyanobacteriota); 5 of 8 orthologous groups present.

- PlsC, 1-acyl-sn-glycerol-3-phosphate acyltransferase (COG0204; EC 2.3.1.51): FIS3754_RS01110 (WP_062250380.1, 257 aa), FIS3754_RS04160 (WP_062244123.1, 346 aa), FIS3754_RS08195 (WP_062245893.1, 459 aa), FIS3754_RS14520 (WP_062247600.1, 240 aa), FIS3754_RS14585 (WP_062247615.1, 212 aa), FIS3754_RS16200 (WP_062248079.1, 470 aa), FIS3754_RS19460 (WP_062249058.1, 318 aa), FIS3754_RS21250 (WP_062249600.1, 281 aa)
  a 1-acyl-sn-glycero-3-phosphate + an acyl-CoA = a 1,2-diacyl-sn-glycero-3-phosphate + CoA
- CdsA, CDP-diglyceride synthetase (COG0575; EC 2.7.7.41): FIS3754_RS03465 (WP_062243787.1, 293 aa)
  a 1,2-diacyl-sn-glycero-3-phosphate + CTP + H(+) = a CDP-1,2-diacyl-sn-glycerol + diphosphate
- Cls, Phosphatidylserine/phosphatidylglycerophosphate/cardiolipin synthase (COG1502; EC 2.7.8.8): FIS3754_RS00660 (WP_062242852.1, 469 aa)
  a CDP-1,2-diacyl-sn-glycerol + L-serine = a 1,2-diacyl-sn-glycero-3-phospho-L-serine + CMP + H(+)
- PgsA, Phosphatidylglycerophosphate synthase (COG0558; EC 2.7.8.5): FIS3754_RS08900 (WP_062246078.1, 170 aa)
  a CDP-1,2-diacyl-sn-glycerol + sn-glycerol 3-phosphate = a 1,2-diacyl-sn-glycero-3-phospho-(1'-sn-glycero-3'-phosphate) + CMP + H(+)
- PgpB, Membrane-associated phospholipid phosphatase (COG0671; EC 3.1.3.27): FIS3754_RS11260 (WP_062246820.1, 338 aa)
  a 1,2-diacyl-sn-glycero-3-phospho-(1'-sn-glycero-3'-phosphate) + H2O = a 1,2-diacyl-sn-glycero-3-phospho-(1'-sn-glycerol) + phosphate
Not found in this genome: PlsB (COG2937), Psd (COG0688), PgpA (COG1267)
